A KEGG organism pathway
Organism: Terricaulis silvestris (Prokaryotes > Bacteria > Alphaproteobacteria > Terricaulis)
The steps and any description are KEGG's general ones. This genome's genes are matched to them by orthology.

## Genes
* bepC (DSM104635_02954): Outer membrane efflux protein BepC precursor [K12340]
* hlyD (DSM104635_03463): Hemolysin secretion protein D, chromosomal [K11003]
* apxIB (DSM104635_03464): RTX-I toxin determinant [K11004]
* DSM104635_02270: preprotein translocase subunit SecD [K03072]
* DSM104635_02269: preprotein translocase subunit SecF [K03074]
* DSM104635_03189: preprotein translocase subunit SecE [K03073]
* secG (DSM104635_02031): Preprotein translocase band 1 subunit [K03075]
* DSM104635_01865: preprotein translocase subunit SecY [K03076]
* DSM104635_02271: preprotein translocase subunit YajC [K03210]
* yidC (DSM104635_01257): Oxa1Ec [K03217]
* DSM104635_03278: preprotein translocase subunit SecA [K03070; EC 7.4.2.8]
* ftsY (DSM104635_02214): Signal recognition particle receptor FtsY [K03110]
* secB (DSM104635_03877): Protein-export protein SecB [K03071]
* ffh (DSM104635_02204): p48 [K03106; EC 3.6.5.4]
* DSM104635_01668: twin arginine translocase protein
* tatB (DSM104635_01669): Sec-independent protein translocase protein TatB [K03117]
* tatC (DSM104635_01670): Sec-independent protein translocase protein TatC [K03118]
* DSM104635_03693: Type IV secretory pathway, VirB2 components (pilins) [K03197]
* DSM104635_03692: type IV secretion system protein VirB3 [K03198]
* ptlF (DSM104635_03689): Pertussis toxin liberation protein F [K03204]
* DSM104635_03690: type IV secretion system protein VirB6 [K03201]
* DSM104635_03688: Type IV secretion system protein virB10 [K03195]
* virB4_2 (DSM104635_03691): Type IV secretion system protein virB4 [K03199; EC 7.4.2.8]
* DSM104635_03687: Type IV secretion system protein VirB11 [K03196; EC 7.4.2.8]

The pathway described above: Bacterial secretion system - Terricaulis silvestris
KEGG pathway tsv03070
Class: Environmental Information Processing > Membrane transport
